Organism: Homo sapiens

Components:
- PZP (Pregnancy zone protein, UniProt P20742)
- IL17RD (Interleukin-17 receptor D, UniProt Q8NFM7)
- RRN3 (RNA polymerase I-specific transcription initiation factor RRN3, UniProt Q9NYV6)
- POLR1H (DNA-directed RNA polymerase I subunit RPA12, UniProt Q9P1U0)

hu.MAP: huMAP3_15085.1
Evidence: machine learning method evidence used in automatic assertion (ECO:0008004)

Complex: Predicted complex IL17RD-POLR1H-PZP-RRN3
Complex Portal accession: CPX-20625